Organism: Oryza sativa ssp. japonica
Source: MapMan bin assignment (PLAZA 5.0)

ATPase component SYD/BRM/MINU (1):
LOC4337784

Component SWI3 (6):
- LOC4328597 (SWI/SNF complex subunit SWI3B)
- LOC4333941 (SWI/SNF complex subunit SWI3D)
- LOC4334928 (SWI/SNF complex subunit SWI3D)
- LOC4336176 (SWI/SNF complex subunit SWI3A)
- LOC4349954 (SWI/SNF complex subunit SWI3C)
- LOC9266524 (SWI/SNF complex subunit SWI3C homolog)

Component SWP73 (1):
LOC4335638

Component ARP7 (1):
- LOC9266759 (actin-related protein 7)

Component BSH (1):
LOC4330573

MapMan bin: Chromatin organisation > nucleosome remodeling > SWI/SNF chromatin remodeling complexes > core modules
Identifier: 12.4.1.1
Parent bin: Chromatin organisation > nucleosome remodeling > SWI/SNF chromatin remodeling complexes
Child terms with annotated genes: Chromatin organisation > nucleosome remodeling > SWI/SNF chromatin remodeling complexes > core modules > ATPase component SYD/BRM/MINU (1); Chromatin organisation > nucleosome remodeling > SWI/SNF chromatin remodeling complexes > core modules > component SWI3 (6); Chromatin organisation > nucleosome remodeling > SWI/SNF chromatin remodeling complexes > core modules > component SWP73 (1); Chromatin organisation > nucleosome remodeling > SWI/SNF chromatin remodeling complexes > core modules > component ARP7 (1); Chromatin organisation > nucleosome remodeling > SWI/SNF chromatin remodeling complexes > core modules > component BSH (1)
